# Bacillus spizizenii kcgeb_S11

Carbohydrate-active enzymes of this genome, by CAZy family (locus or protein name [GenBank protein]).
Taxonomy ID: 96241
Lineage: cellular organisms; Bacteria; Bacillati; Bacillota; Bacilli; Caryophanales; Bacillaceae; Bacillus; Bacillus subtilis group
Glycoside Hydrolases (GH) in 53 proteins; GlycosylTransferases (GT) in 50 proteins; Polysaccharide Lyases (PL) in 8 proteins; Carbohydrate Esterases (CE) in 15 proteins; Auxiliary Activitys (AA) in 1 proteins; Carbohydrate-Binding Modules (CBM) in 25 proteins

GH1 (5): V6D45_03220 (GmuD) [WWO10455.1]; V6D45_20425 (BglA) [WWO09832.1]; V6D45_19885 [WWO09733.1]; V6D45_01955 (BglC) [WWO10230.1]; V6D45_19990 (BglH) [WWO09750.1]
GH3 (1): V6D45_01075 (NagZ) [WWO10077.1]
GH4 (4): V6D45_04450 (GlvA) [WWO10681.1]; V6D45_19605 (LicH) [WWO09680.1]; V6D45_15010 (MelA) [WWO08844.1]; V6D45_03885 (LplD) [WWO10572.1]
GH5+CBM3 (1): V6D45_09950 (EglS) [WWO11680.1]
GH11 (1): V6D45_10395 (XynA) [WWO07996.1]
GH13 (4): V6D45_17465 (MdxL) [WWO09278.1]; V6D45_04215 (TreC) [WWO10634.1]; V6D45_15650 (YugT) [WWO08941.1]; V6D45_01645 (YcdG) [WWO10176.1]
GH13+CBM26 (1): V6D45_01745 (AmyE) [WWO10193.1]
GH16 (1): V6D45_10420 (BglS) [WWO07998.1]
GH18 (2): V6D45_17185 (YvbX) [WWO09225.1]; V6D45_07435 [WWO11208.1]
GH23 (2): V6D45_06255 [WWO10985.1]; V6D45_10605 (YocA) [WWO08027.1]
GH26 (1): V6D45_03240 (GmuG) [WWO10459.1]
GH32 (2): V6D45_17415 (LevB) [WWO09269.1]; V6D45_19325 (SacA) [WWO09630.1]
GH32+CBM66 (1): V6D45_13360 (SacC) [WWO11838.1]
GH42 (2): V6D45_03860 (RhgZ) [WWO10567.1]; V6D45_17250 (GanA) [WWO09238.1]
GH43 (2): V6D45_20050 (AbnB) [WWO09760.1]; V6D45_14315 [WWO11848.1]
GH43+CBM91 (1): V6D45_09625 (XynB) [WWO11626.1]
GH46 (1): V6D45_13275 (CsN) [WWO08527.1]
GH51 (2): V6D45_14270 (AbfA) [WWO08708.1]; V6D45_14120 (AbfB) [WWO08682.1]
GH53 (1): V6D45_17245 (GanB) [WWO09237.1]
GH65 (1): V6D45_17470 (MdxK) [WWO09279.1]
GH68 (1): V6D45_17410 (SacB) [WWO09268.1]
GH73 (3): V6D45_15550 (LytG) [WWO08923.1]; V6D45_18130 (LytD) [WWO09404.1]; V6D45_09295 [WWO11568.1]
GH105 (2): V6D45_14920 (RmgQ) [WWO11856.1]; V6D45_03820 (YesR) [WWO10559.1]
GH126 (1): V6D45_02415 [WWO10314.1]
GH146 (1): V6D45_18315 [WWO09440.1]
GH171 (1): V6D45_01070 (YbbC) [WWO10076.1]
GHnc (3): V6D45_09285 [WWO11566.1]; V6D45_04465 [WWO10684.1]; V6D45_06825 [WWO11093.1]
GT1 (3): V6D45_06565 (PpuG) [WWO11043.1]; V6D45_03160 (YdhE) [WWO10444.1]; V6D45_10745 (YojK) [WWO08054.1]
GT2 (17): V6D45_19290 (YwdF) [WWO09623.1]; V6D45_10945 (CgeD) [WWO08092.1]; V6D45_02430 (YdaM) [WWO10316.1]; V6D45_18040 [WWO09386.1]; V6D45_19255 (SpsA) [WWO09616.1]; V6D45_04670 (CsbB) [WWO10724.1]; V6D45_18085 [WWO09395.1]; V6D45_03965 (YfnE) [WWO10587.1]; V6D45_17975 (TuaG) [WWO09375.1]; V6D45_07230 (YkoT) [WWO11168.1]; V6D45_18010 (TarQ) [WWO09380.1]; V6D45_17320 [WWO09252.1]; V6D45_06945 (YkcC) [WWO11115.1]; V6D45_07090 [WWO11141.1]; V6D45_17330 (EpsH) [WWO09254.1]; V6D45_18080 [WWO09394.1]; V6D45_17345 (EpsE) [WWO09257.1]
GT4 (10): V6D45_17995 (TuaC) [WWO09378.1]; V6D45_17970 (TuaH) [WWO11886.1]; V6D45_18045 [WWO09387.1]; V6D45_15325 (CotsA) [WWO08905.1]; V6D45_15310 (YtcC) [WWO08902.1]; V6D45_12680 [WWO08421.1]; V6D45_17350 (EpsD) [WWO09258.1]; V6D45_11395 (BshA) [WWO08179.1]; V6D45_18050 (fragment) [WWO09388.1]; V6D45_17340 (EpsF) [WWO09256.1]
GT5 (1): V6D45_15345 (GlgA) [WWO08909.1]
GT8 (1): V6D45_19530 (GspA) [WWO09667.1]
GT26 (1): V6D45_18100 [WWO09398.1]
GT28 (3): V6D45_07210 (YkoN) [WWO11164.1]; V6D45_11095 (UgtP) [WWO08122.1]; V6D45_08180 (MurG) [WWO11353.1]
GT35 (1): V6D45_15340 (GlgP) [WWO08908.1]
GT51 (4): V6D45_05550 (PbpF) [WWO10856.1]; V6D45_15765 (PbpD) [WWO08962.1]; V6D45_19060 (PbpG) [WWO09581.1]; V6D45_11325 (PonA) [WWO08166.1]
GT119 (5): V6D45_19365 (RodA) [WWO09638.1]; V6D45_12010 (RodA) [WWO08295.1]; V6D45_08175 (SpovE) [WWO11352.1]; V6D45_07990 (FtsW) [WWO11317.1]; V6D45_12005 (FtsW) [WWO08294.1]
GT122 (1): V6D45_17335 (EpsG) [WWO09255.1]
GTnc (3): V6D45_03970 [WWO11750.1]; V6D45_19225 [WWO09610.1]; V6D45_03960 (YfnF) [WWO11749.1]
PL1 (2): V6D45_10255 (PelB) [WWO07976.1]; V6D45_04090 (PelA) [WWO10610.1]
PL3 (1): V6D45_17665 (PelC) [WWO09316.1]
PL9 (2): V6D45_07105 [WWO11143.1]; V6D45_18490 (YwoF) [WWO09473.1]
PL11 (2): V6D45_03845 (RhgW) [WWO10564.1]; V6D45_03850 (RhgX) [WWO10565.1]
PL26 (1): V6D45_03865 [WWO10568.1]
CE4 (6): V6D45_05310 (YheN) [WWO10815.1]; V6D45_04295 (PdaA) [WWO10650.1]; V6D45_02895 [WWO10398.1]; V6D45_06505 (PdaC) [WWO11031.1]; V6D45_08925 (YlxY) [WWO11498.1]; V6D45_00935 (PdaB) [WWO10065.1]
CE7 (1): V6D45_01815 (CaH) [WWO10207.1]
CE8+CE12+CE12 (1): V6D45_07115 [WWO11145.1]
CE9 (1): V6D45_17695 (NagA) [WWO09322.1]
CE12 (3): V6D45_03855 (YesY) [WWO10566.1]; V6D45_19915 (YxiM) [WWO09739.1]; V6D45_03830 (RhgT) [WWO10561.1]
CE14 (1): V6D45_11400 (Bshb1) [WWO08180.1]
CEnc (1): V6D45_13195 [WWO11832.1]
AA10 (1): V6D45_10380 [WWO07993.1]
CBM34+GH13 (1): V6D45_17495 (MdxD) [WWO09284.1]
CBM48+GH13 (1): V6D45_15360 (GlgB) [WWO08912.1]
CBM50 (10): V6D45_06895 (XlyA) [WWO11105.1]; V6D45_07430 (YkzQ) [WWO11207.1]; V6D45_06690 (XlyB) [WWO11068.1]; V6D45_06830 [WWO11094.1]; V6D45_09335 [WWO11576.1]; V6D45_13775 (SafA) [WWO08616.1]; V6D45_13920 [WWO08643.1]; V6D45_07580 (LtdD) [WWO11786.1]; V6D45_11675 [WWO08233.1]; V6D45_07425 (YkvP) [WWO11206.1]
CBM50+CBM50 (1): V6D45_10650 (WalL) [WWO08036.1]
CBM50+CBM50+CBM50 (1): V6D45_05185 (LytE) [WWO10792.1]
CBM50+CBM50+CBM50+CBM50 (1): V6D45_10740 (CwlS) [WWO08053.1]
CBM50+CBM50+CBM50+CBM50+CBM50 (1): V6D45_05160 (LytF) [WWO10788.1]
CBM50+CBM50+GH18 (2): V6D45_00110 (SleL) [WWO09928.1]; V6D45_03155 (SpoL) [WWO10443.1]
CBM63 (1): V6D45_10245 (ExlX) [WWO07974.1]
CBM68+CBM48+GH13 (1): V6D45_14830 (PulA) [WWO08811.1]